Organism: Triticum aestivum
Source: MapMan bin assignment (PLAZA 5.0) (part 2 of 3)

TKL kinase superfamily, continued:
LOC123150157, LOC123150184, LOC123150280, LOC123150361, LOC123150404, LOC123150518, LOC123150687, LOC123150717, LOC123150733, LOC123150833, LOC123150855, LOC123150886, LOC123150911, LOC123150978, LOC123151044, LOC123151098, LOC123151175, LOC123151277, LOC123151341, LOC123151384, LOC123151385, LOC123151468, LOC123151533, LOC123151565, LOC123151679,
LOC123151735, LOC123151894, LOC123152046, LOC123152120, LOC123152147, LOC123152163, LOC123152165, LOC123152225, LOC123152407, LOC123152665, LOC123152680, LOC123152741, LOC123152898, LOC123152899, LOC123152988, LOC123153268, LOC123153465, LOC123153477, LOC123153599, LOC123153779, LOC123154003, LOC123154032, LOC123154087, LOC123154135, LOC123154150,
LOC123154182, LOC123154430, LOC123154509, LOC123154699, LOC123154720, LOC123154734, LOC123154898, LOC123154958, LOC123154965, LOC123155463, LOC123155559, LOC123155664, LOC123155691, LOC123155788, LOC123155827, LOC123155934, LOC123155988, LOC123156041, LOC123156077, LOC123156078, LOC123156120, LOC123156276, LOC123156328, LOC123156340, LOC123156356,
LOC123156357, LOC123156359, LOC123156380, LOC123156382, LOC123156393, LOC123156396, LOC123156413, LOC123156493, LOC123156650, LOC123156652, LOC123156657, LOC123156767, LOC123156771, LOC123156803, LOC123156836, LOC123156919, LOC123157205, LOC123157264, LOC123157308, LOC123157332, LOC123157380, LOC123157429, LOC123157512, LOC123157530, LOC123157593,
LOC123157836, LOC123158259, LOC123158305, LOC123158331, LOC123158644, LOC123158808, LOC123158827, LOC123158952, LOC123159365, LOC123159371, LOC123159387, LOC123159392, LOC123159419, LOC123159481, LOC123159496, LOC123159516, LOC123159594, LOC123159650, LOC123159693, LOC123159762, LOC123159763, LOC123159779, LOC123159897, LOC123159912, LOC123159919,
LOC123159955, LOC123159970, LOC123160035, LOC123160094, LOC123160109, LOC123160177, LOC123160218, LOC123160414, LOC123160428, LOC123160454, LOC123160548, LOC123160566, LOC123160620, LOC123160658, LOC123160665, LOC123160790, LOC123160828, LOC123160888, LOC123160961, LOC123160965, LOC123160988, LOC123161028, LOC123161125, LOC123161167, LOC123161241,
LOC123161355, LOC123161432, LOC123161771, LOC123161905, LOC123161917, LOC123161963, LOC123162052, LOC123162175, LOC123162182, LOC123162200, LOC123162225, LOC123162239, LOC123162273, LOC123162345, LOC123162384, LOC123162392, LOC123162479, LOC123162735, LOC123162811, LOC123162825, LOC123162839, LOC123162897, LOC123162996, LOC123163007, LOC123163013,
LOC123163025, LOC123163683, LOC123163738, LOC123163755, LOC123163802, LOC123163812, LOC123163844, LOC123163850, LOC123163880, LOC123163943, LOC123163980, LOC123164025, LOC123164134, LOC123164157, LOC123164285, LOC123164349, LOC123164459, LOC123164476, LOC123164483, LOC123164633, LOC123164720, LOC123164790, LOC123164814, LOC123164815, LOC123164824,
LOC123164909, LOC123164992, LOC123165125, LOC123165238, LOC123165254, LOC123165255, LOC123165305, LOC123165368, LOC123165412, LOC123165464, LOC123165477, LOC123165553, LOC123165560, LOC123165612, LOC123165774, LOC123165902, LOC123165981, LOC123166050, LOC123166080, LOC123166094, LOC123166225, LOC123166283, LOC123166299, LOC123166521, LOC123166610,
LOC123166808, LOC123166898, LOC123167034, LOC123167036, LOC123167045, LOC123167061, LOC123167126, LOC123167172, LOC123167297, LOC123167388, LOC123167445, LOC123167464, LOC123167477, LOC123167479, LOC123167481, LOC123167702, LOC123167717, LOC123167756, LOC123167826, LOC123167917, LOC123167942, LOC123168023, LOC123168047, LOC123168087, LOC123168113,
LOC123168176, LOC123168181, LOC123168312, LOC123168326, LOC123168343, LOC123168353, LOC123168460, LOC123168466, LOC123168479, LOC123168493, LOC123168506, LOC123168532, LOC123168592, LOC123168601, LOC123168749, LOC123168754, LOC123168757, LOC123168841, LOC123168852, LOC123168906, LOC123168944, LOC123168945, LOC123169125, LOC123169133, LOC123169145,
LOC123169146, LOC123169156, LOC123169178, LOC123169253, LOC123169453, LOC123169478, LOC123169498, LOC123169504, LOC123169522, LOC123169688, LOC123169735, LOC123169790, LOC123169889, LOC123170000, LOC123170075, LOC123170113, LOC123170115, LOC123170144, LOC123170170, LOC123170178, LOC123170180, LOC123170203, LOC123170208, LOC123170216, LOC123170239,
LOC123170257, LOC123170267, LOC123170297, LOC123170349, LOC123170381, LOC123170414, LOC123170424, LOC123170451, LOC123170453, LOC123170454, LOC123170479, LOC123170560, LOC123170572, LOC123170691, LOC123171133, LOC123171135, LOC123171263, LOC123171544, LOC123171569, LOC123172154, LOC123172190, LOC123172214, LOC123172350, LOC123172367, LOC123172372,
LOC123172415, LOC123172477, LOC123172550, LOC123172784, LOC123172945, LOC123172951, LOC123173092, LOC123174139, LOC123174242, LOC123174443, LOC123175010, LOC123175011, LOC123175216, LOC123175673, LOC123175836, LOC123175841, LOC123175985, LOC123176016, LOC123176067, LOC123176182, LOC123176243, LOC123176264, LOC123176311, LOC123176340, LOC123176488,
LOC123176726, LOC123177275, LOC123178092, LOC123178885, LOC123179753, LOC123179760, LOC123179769, LOC123179774, LOC123179812, LOC123179830, LOC123179837, LOC123179838, LOC123179956, LOC123179969, LOC123179994, LOC123180063, LOC123180078, LOC123180088, LOC123180090, LOC123180224, LOC123180231, LOC123180279, LOC123180339, LOC123180435, LOC123180657,
LOC123180665, LOC123180769, LOC123180790, LOC123180892, LOC123180931, LOC123180938, LOC123180995, LOC123181108, LOC123181283, LOC123181434, LOC123181556, LOC123181713, LOC123181751, LOC123181806, LOC123181808, LOC123181848, LOC123181934, LOC123182029, LOC123182083, LOC123182136, LOC123182148, LOC123182156, LOC123182337, LOC123182367, LOC123182375,
LOC123182380, LOC123182391, LOC123182463, LOC123182502, LOC123182507, LOC123182519, LOC123182558, LOC123182572, LOC123182655, LOC123182784, LOC123182785, LOC123182920, LOC123182934, LOC123183087, LOC123183145, LOC123183212, LOC123183234, LOC123183248, LOC123183276, LOC123183278, LOC123183281, LOC123183297, LOC123183353, LOC123183431, LOC123183438,
LOC123184108, LOC123184173, LOC123184188, LOC123184228, LOC123184266, LOC123184272, LOC123184320, LOC123184321, LOC123184344, LOC123184383, LOC123184432, LOC123184444, LOC123184455, LOC123184463, LOC123184642, LOC123184658, LOC123184682, LOC123184835, LOC123185098, LOC123185100, LOC123185111, LOC123185150, LOC123185161, LOC123185162, LOC123185169,
LOC123185171, LOC123185271, LOC123185288, LOC123185418, LOC123185427, LOC123185437, LOC123185564, LOC123185754, LOC123185755, LOC123185786, LOC123185938, LOC123186007, LOC123186116, LOC123186223, LOC123186227, LOC123186238, LOC123186338, LOC123186446, LOC123186451, LOC123186460, LOC123186543, LOC123186668, LOC123186827, LOC123186847, LOC123186878,
LOC123186953, LOC123186985, LOC123186988, LOC123186989, LOC123187077, LOC123187128, LOC123187209, LOC123187234, LOC123187236, LOC123187241, LOC123187242, LOC123187243, LOC123187262, LOC123187263, LOC123187293, LOC123187296, LOC123187308, LOC123187364, LOC123187465, LOC123187574, LOC123187621, LOC123187664, LOC123187840, LOC123187848, LOC123187876,
LOC123187967, LOC123187992, LOC123188002, LOC123188020, LOC123188063, LOC123188201, LOC123188329, LOC123188330, LOC123188378, LOC123188379, LOC123188382, LOC123188383, LOC123188385, LOC123188387, LOC123188388, LOC123188389, LOC123188646, LOC123188678, LOC123188739, LOC123188759, LOC123188765, LOC123188779, LOC123188841, LOC123188846, LOC123188912,
LOC123189189, LOC123189193, LOC123189194, LOC123189195, LOC123189216, LOC123189217, LOC123189220, LOC123189248, LOC123189283, LOC123189411, LOC123189450, LOC123189476, LOC123189504, LOC123189554, LOC123189586, LOC123189611, LOC123189702, LOC123189743, LOC123189781, LOC123189800, LOC123189801, LOC123189854, LOC123190005, LOC123190058, LOC123190146,
LOC123190157, LOC123190158, LOC123190159, LOC123190241, LOC123190250, LOC123190324, LOC123190334, LOC123190366, LOC123190407, LOC123190412, LOC123190448, LOC123190455, LOC123190588, LOC123190595, LOC123190628, LOC123190650, LOC123190706, LOC123190707, LOC123190716, LOC123190717, LOC123190755, LOC123190756, LOC123190774, LOC123190850, LOC123190909,
LOC123190910, LOC123190914, LOC123190916, LOC123190917, LOC123190919, LOC123190963, LOC123190989, LOC123191116, LOC123191126, LOC123191134, LOC123191145, LOC123191147, LOC123191177, LOC123191191, LOC123191193, LOC123191217, LOC123191229, LOC123191356, LOC123191444, LOC123191727, LOC123191728, LOC543053, LOC543058, LOC543175, LOC778380,
LOC780624, TraesCS1A03G0014300, TraesCS1A03G0017100, TraesCS1A03G0017500, TraesCS1A03G0018800, TraesCS1A03G0018900, TraesCS1A03G0034800, TraesCS1A03G0141100, TraesCS1A03G0175200, TraesCS1A03G0243800, TraesCS1A03G0885000, TraesCS1B03G0013800, TraesCS1B03G0014000, TraesCS1B03G0014400, TraesCS1B03G0016600, TraesCS1B03G0017300, TraesCS1B03G0018000, TraesCS1B03G0018200, TraesCS1B03G0037600, TraesCS1B03G0043500, TraesCS1B03G0698700, TraesCS1B03G0837500, TraesCS1B03G0958900, TraesCS1B03G1100100, TraesCS1B03G1217400,
TraesCS1B03G1252100, TraesCS1D03G0007600, TraesCS1D03G0009400, TraesCS1D03G0030000, TraesCS1D03G0263500, TraesCS1D03G0264900, TraesCS1D03G0352000, TraesCS1D03G0803400, TraesCS1D03G0835200, TraesCS1D03G0845500, TraesCS1D03G0876400, TraesCS1D03G0990100, TraesCS1D03G0990800, TraesCS1D03G1018200, TraesCS2A03G0008600, TraesCS2A03G0039700, TraesCS2A03G0047800, TraesCS2A03G0048800, TraesCS2A03G0122400, TraesCS2A03G0186700, TraesCS2A03G0186800, TraesCS2A03G0260000, TraesCS2A03G0262200, TraesCS2A03G0262300, TraesCS2A03G0342900,
TraesCS2A03G0346300, TraesCS2A03G0383000, TraesCS2A03G0386400, TraesCS2A03G0386600, TraesCS2A03G0446900, TraesCS2A03G0464000, TraesCS2A03G0509100, TraesCS2A03G0713500, TraesCS2A03G0879100, TraesCS2A03G1019400, TraesCS2A03G1079100, TraesCS2A03G1098700, TraesCS2A03G1133100, TraesCS2A03G1135900, TraesCS2A03G1186000, TraesCS2A03G1236400, TraesCS2A03G1241300, TraesCS2A03G1311400, TraesCS2A03G1314400, TraesCS2A03G1358300, TraesCS2A03G1363800, TraesCS2A03G1364000, TraesCS2B03G0012000, TraesCS2B03G0036600, TraesCS2B03G0062000,
TraesCS2B03G0070700, TraesCS2B03G0079700, TraesCS2B03G0099200, TraesCS2B03G0112200, TraesCS2B03G0141000, TraesCS2B03G0218400, TraesCS2B03G0243500, TraesCS2B03G0358500, TraesCS2B03G0363600, TraesCS2B03G0460100, TraesCS2B03G0465500, TraesCS2B03G0537500, TraesCS2B03G0729100, TraesCS2B03G0973700, TraesCS2B03G1016200, TraesCS2B03G1016300, TraesCS2B03G1040800, TraesCS2B03G1139400, TraesCS2B03G1142900, TraesCS2B03G1284900, TraesCS2B03G1286600, TraesCS2B03G1287200, TraesCS2B03G1304800, TraesCS2B03G1348400, TraesCS2B03G1349500,
TraesCS2B03G1391900, TraesCS2B03G1414200, TraesCS2B03G1414400, TraesCS2B03G1418300, TraesCS2B03G1421100, TraesCS2B03G1421200, TraesCS2B03G1449900, TraesCS2B03G1492400, TraesCS2B03G1502900, TraesCS2B03G1542200, TraesCS2B03G1559100, TraesCS2B03G1559800, TraesCS2B03G1564900, TraesCS2B03G1568800, TraesCS2B03G1573300, TraesCS2D03G0041000, TraesCS2D03G0048200, TraesCS2D03G0061700, TraesCS2D03G0138200, TraesCS2D03G0273000, TraesCS2D03G0273100, TraesCS2D03G0358400, TraesCS2D03G0363500, TraesCS2D03G0386000, TraesCS2D03G0425800,
TraesCS2D03G0688200, TraesCS2D03G0836600, TraesCS2D03G0836700, TraesCS2D03G0843300, TraesCS2D03G0843400, TraesCS2D03G0864000, TraesCS2D03G0960400, TraesCS2D03G0991900, TraesCS2D03G1126100, TraesCS2D03G1139300, TraesCS2D03G1139700, TraesCS2D03G1192200, TraesCS2D03G1195800, TraesCS2D03G1195900, TraesCS2D03G1196700, TraesCS2D03G1196800, TraesCS2D03G1277500, TraesCS2D03G1287500, TraesCS2D03G1291400, TraesCS2D03G1305900, TraesCS2D03G1306100, TraesCS2D03G1313300, TraesCS2D03G1332500, TraesCS3A03G0030100, TraesCS3A03G0033800,
TraesCS3A03G0129400, TraesCS3A03G0135800, TraesCS3A03G0138000, TraesCS3A03G0398400, TraesCS3A03G0633000, TraesCS3A03G0633400, TraesCS3A03G0662400, TraesCS3A03G0812800, TraesCS3A03G0823300, TraesCS3A03G1024500, TraesCS3A03G1034800, TraesCS3A03G1141200, TraesCS3A03G1159200, TraesCS3A03G1233800, TraesCS3A03G1234800, TraesCS3A03G1248300, TraesCS3A03G1248400, TraesCS3B03G0069100, TraesCS3B03G0100500, TraesCS3B03G0123500, TraesCS3B03G0167200, TraesCS3B03G0182300, TraesCS3B03G0193100, TraesCS3B03G0200800, TraesCS3B03G0220700,
TraesCS3B03G0238000, TraesCS3B03G0243300, TraesCS3B03G0245600, TraesCS3B03G0274700, TraesCS3B03G0275300, TraesCS3B03G0480000, TraesCS3B03G0494000, TraesCS3B03G0494100, TraesCS3B03G0755900, TraesCS3B03G0756000, TraesCS3B03G1132700, TraesCS3B03G1475700, TraesCS3D03G0001200, TraesCS3D03G0010200, TraesCS3D03G0013600, TraesCS3D03G0049700, TraesCS3D03G0119800, TraesCS3D03G0125000, TraesCS3D03G0158400, TraesCS3D03G0166100, TraesCS3D03G0223600, TraesCS3D03G0376300, TraesCS3D03G0518700, TraesCS3D03G0605000, TraesCS3D03G0805300,
TraesCS3D03G0918100, TraesCS3D03G0918600, TraesCS3D03G0963200, TraesCS3D03G1061400, TraesCS3D03G1105800, TraesCS3D03G1153700, TraesCS3D03G1169000, TraesCS4A03G0028100, TraesCS4A03G0048700, TraesCS4A03G0597600, TraesCS4A03G0615500, TraesCS4A03G0760700, TraesCS4A03G0771600, TraesCS4A03G0813600, TraesCS4A03G0862000, TraesCS4A03G0871000, TraesCS4A03G0871100, TraesCS4A03G0953800, TraesCS4A03G0972100, TraesCS4A03G0976500, TraesCS4A03G1062800, TraesCS4A03G1109700, TraesCS4A03G1148900, TraesCS4A03G1170200, TraesCS4A03G1172800,
TraesCS4A03G1174600, TraesCS4A03G1235300, TraesCS4B03G0010400, TraesCS4B03G0104300, TraesCS4B03G0115700, TraesCS4B03G0137800, TraesCS4B03G0249700, TraesCS4B03G0309400, TraesCS4B03G0309500, TraesCS4B03G0790000, TraesCS4D03G0007700, TraesCS4D03G0017000, TraesCS4D03G0253300, TraesCS4D03G0496700, TraesCS4D03G0729600, TraesCS4D03G0802900, TraesCS4D03G0815600, TraesCS5A03G0110400, TraesCS5A03G0130700, TraesCS5A03G0170300, TraesCS5A03G0418900, TraesCS5A03G0623600, TraesCS5A03G0785600, TraesCS5A03G0785700, TraesCS5A03G0832300,
TraesCS5A03G0876600, TraesCS5A03G0979800, TraesCS5A03G1089500, TraesCS5A03G1096700, TraesCS5A03G1137900, TraesCS5A03G1214900, TraesCS5A03G1233400, TraesCS5B03G0013400, TraesCS5B03G0034100, TraesCS5B03G0090700, TraesCS5B03G0122200, TraesCS5B03G0490800, TraesCS5B03G0712200, TraesCS5B03G0808400, TraesCS5B03G0837900, TraesCS5B03G0920500, TraesCS5B03G1037800, TraesCS5B03G1039000, TraesCS5B03G1104800, TraesCS5B03G1104900, TraesCS5B03G1108400, TraesCS5B03G1112700, TraesCS5B03G1146100, TraesCS5B03G1152000, TraesCS5B03G1164200,
TraesCS5B03G1201000, TraesCS5B03G1298200, TraesCS5B03G1326100, TraesCS5B03G1334900, TraesCS5D03G0035600, TraesCS5D03G0040700, TraesCS5D03G0109500, TraesCS5D03G0131700, TraesCS5D03G0131900, TraesCS5D03G0162900, TraesCS5D03G0387100, TraesCS5D03G0733300, TraesCS5D03G0744200, TraesCS5D03G0744300, TraesCS5D03G0762600, TraesCS5D03G0805900, TraesCS5D03G0806700, TraesCS5D03G0807300, TraesCS5D03G0822200, TraesCS5D03G0839100, TraesCS5D03G0839900, TraesCS5D03G0917800, TraesCS5D03G1052000, TraesCS5D03G1065600, TraesCS5D03G1099700,
TraesCS5D03G1136100, TraesCS5D03G1161800, TraesCS5D03G1194500, TraesCS5D03G1194600, TraesCS5D03G1195500, TraesCS5D03G1218700, TraesCS5D03G1227200, TraesCS6A03G0126600, TraesCS6A03G0159800, TraesCS6A03G0160300, TraesCS6A03G0313900, TraesCS6A03G0314000, TraesCS6A03G0415600, TraesCS6A03G0425700, TraesCS6A03G0630400, TraesCS6A03G0665600, TraesCS6A03G0665700, TraesCS6A03G0751600, TraesCS6A03G0907200, TraesCS6A03G0907300, TraesCS6A03G0925700, TraesCS6A03G0958100, TraesCS6A03G1007400, TraesCS6B03G0001700, TraesCS6B03G0001900,
TraesCS6B03G0003400, TraesCS6B03G0003800, TraesCS6B03G0007800, TraesCS6B03G0009000, TraesCS6B03G0009200, TraesCS6B03G0010400, TraesCS6B03G0024300, TraesCS6B03G0034700, TraesCS6B03G0048000, TraesCS6B03G0080300, TraesCS6B03G0095100, TraesCS6B03G0134700, TraesCS6B03G0135900, TraesCS6B03G0228700, TraesCS6B03G0228900, TraesCS6B03G0498100, TraesCS6B03G0514300, TraesCS6B03G1115900, TraesCS6B03G1165400, TraesCS6B03G1165500, TraesCS6B03G1169000, TraesCS6B03G1169700, TraesCS6B03G1206200, TraesCS6B03G1238000, TraesCS6B03G1239900,
TraesCS6B03G1269500, TraesCS6B03G1278900, TraesCS6B03G1305400, TraesCS6D03G0064700, TraesCS6D03G0097300, TraesCS6D03G0131200, TraesCS6D03G0144500, TraesCS6D03G0145900, TraesCS6D03G0269300, TraesCS6D03G0269600, TraesCS6D03G0275100, TraesCS6D03G0352500, TraesCS6D03G0393000, TraesCS6D03G0511900, TraesCS6D03G0650700, TraesCS6D03G0800200, TraesCS6D03G0834200, TraesCS6D03G0836200, TraesCS6D03G0836300, TraesCS6D03G0878100, TraesCS6D03G0886600, TraesCS6D03G0887500, TraesCS6D03G0901600, TraesCS7A03G0013900, TraesCS7A03G0031200,
TraesCS7A03G0032100, TraesCS7A03G0038600, TraesCS7A03G0068400, TraesCS7A03G0328700, TraesCS7A03G0714700, TraesCS7A03G0860900, TraesCS7A03G0892400, TraesCS7A03G0928400, TraesCS7A03G0940100, TraesCS7A03G1047500, TraesCS7A03G1047900, TraesCS7A03G1138700, TraesCS7A03G1188100, TraesCS7A03G1206900, TraesCS7A03G1230200, TraesCS7A03G1242600, TraesCS7A03G1313700, TraesCS7A03G1315100, TraesCS7A03G1317400, TraesCS7A03G1373000, TraesCS7B03G0005400, TraesCS7B03G0072100, TraesCS7B03G0072500, TraesCS7B03G0072600, TraesCS7B03G0141800,
TraesCS7B03G0201900, TraesCS7B03G0604800, TraesCS7B03G0661700, TraesCS7B03G0776100, TraesCS7B03G0862400, TraesCS7B03G0875300, TraesCS7B03G0962800, TraesCS7B03G0999700, TraesCS7B03G1000200, TraesCS7B03G1001000, TraesCS7B03G1016500, TraesCS7B03G1059300, TraesCS7B03G1076400, TraesCS7B03G1095400, TraesCS7B03G1116500, TraesCS7B03G1117800, TraesCS7B03G1117900, TraesCS7B03G1162000, TraesCS7B03G1202300, TraesCS7B03G1203500, TraesCS7B03G1203600, TraesCS7B03G1203800, TraesCS7B03G1238100, TraesCS7B03G1246000, TraesCS7B03G1325200,
TraesCS7D03G0012900, TraesCS7D03G0034000, TraesCS7D03G0046000, TraesCS7D03G0049400, TraesCS7D03G0065700, TraesCS7D03G0083000, TraesCS7D03G0118000, TraesCS7D03G0180900, TraesCS7D03G0198300, TraesCS7D03G0377700, TraesCS7D03G0517300, TraesCS7D03G0539100, TraesCS7D03G0738500, TraesCS7D03G0758500, TraesCS7D03G0773300, TraesCS7D03G0841400, TraesCS7D03G0874300, TraesCS7D03G0905600, TraesCS7D03G0989900, TraesCS7D03G0997900, TraesCS7D03G1000600, TraesCS7D03G1001000, TraesCS7D03G1127800, TraesCS7D03G1147000, TraesCS7D03G1153500,
TraesCS7D03G1170400, TraesCS7D03G1170500, TraesCS7D03G1224400, TraesCS7D03G1241700, TraesCS7D03G1243700, TraesCS7D03G1308100, TraesCSU03G0011300, TraesCSU03G0075500, TraesCSU03G0212500, TraesCSU03G0228300, TraesCSU03G0256900, TraesCSU03G0288500, TraesCSU03G0300000

Kinase (3):
LOC123052283, LOC123128256, LOC123181663

Kinase (3):
LOC123044046 LOC123051925 LOC123187803

Bifunctional kinase and mRNA endoribonuclease (3):
LOC123128888, LOC123139420, LOC123146026

Kinase (12):
LOC123103341, LOC123103409, LOC123103621, LOC123111535, LOC123111604, LOC123111834, LOC123120797, LOC123120972, LOC123121395, LOC123127498, LOC123137156, LOC123144661

Kinase (15):
LOC123057822 LOC123062700 LOC123071521 LOC123079855 LOC123102282 LOC123110459 LOC123119464 LOC123127499 LOC123131864 LOC123134941 LOC123135814 LOC123137155 LOC123143345 LOC123144660 LOC123182170

Kinase (3):
LOC123061485, LOC123070125, LOC123078568

Kinase (3):
LOC123087146, LOC123090815, LOC123095824

Kinase (18):
LOC123042871 LOC123043593 LOC123051460 LOC123054400 LOC123055320 LOC123061014 LOC123069585 LOC123078070 LOC123085404 LOC123092629 LOC123093772 LOC123097938 LOC123099007 LOC123105948 LOC123187398 TraesCS2A03G1037900 TraesCS2B03G1159000 TraesCS2D03G0826000

Kinase (3):
LOC123128784, LOC123139144, LOC123145921

Kinase (3):
LOC123143641 LOC123136123 LOC123132102

STE kinase superfamily (137):
- LOC123044408 (probable serine/threonine-protein kinase WNK5)
- LOC123044470 (probable serine/threonine-protein kinase WNK1)
- LOC123044723 (serine/threonine-protein kinase svkA)
- LOC123045078 (mitogen-activated protein kinase kinase kinase 5)
- LOC123045513 (mitogen-activated protein kinase kinase kinase 3)
- LOC123045880 (mitogen-activated protein kinase kinase kinase 17-like)
- LOC123045998 (mitogen-activated protein kinase kinase kinase 17-like)
- LOC123046334 (mitogen-activated protein kinase kinase kinase YODA)
- LOC123052271 (probable serine/threonine-protein kinase WNK5)
- LOC123052330 (probable serine/threonine-protein kinase WNK1)
- LOC123052582 (serine/threonine-protein kinase svkA)
- LOC123052917 (mitogen-activated protein kinase kinase kinase 5)
- LOC123053363 (mitogen-activated protein kinase kinase kinase 3)
- LOC123054191 (mitogen-activated protein kinase kinase kinase YODA)
- LOC123056948 (mitogen-activated protein kinase kinase kinase 18-like)
- LOC123056955 (mitogen-activated protein kinase kinase kinase 17)
- LOC123058477 (mitogen-activated protein kinase kinase kinase 17)
- LOC123061781 (mitogen-activated protein kinase kinase kinase 17)
- LOC123067260 (mitogen-activated protein kinase kinase 9)
- LOC123067546 (mitogen-activated protein kinase kinase kinase 18)
- LOC123074662 (mitogen-activated protein kinase kinase kinase 17)
- LOC123076298 (mitogen-activated protein kinase kinase kinase 18)
- LOC123080745 (mitogen-activated protein kinase kinase kinase 17)
- LOC123080767 (mitogen-activated protein kinase kinase kinase 17-like)
- LOC123081753 (mitogen-activated protein kinase kinase 9-like)
- LOC123083761 (mitogen-activated protein kinase kinase kinase 18)
- LOC123083933 (mitogen-activated protein kinase kinase 9-like)
- LOC123085355 (mitogen-activated protein kinase kinase kinase 1)
- LOC123086616 (mitogen-activated protein kinase kinase kinase 3)
- LOC123088038 (mitogen-activated protein kinase kinase 2)
- LOC123088151 (mitogen-activated protein kinase kinase 1)
- LOC123089933 (mitogen-activated protein kinase kinase 9-like)
- LOC123090147 (mitogen-activated protein kinase kinase kinase 18)
- LOC123091367 (mitogen-activated protein kinase kinase kinase 3)
- LOC123092689 (mitogen-activated protein kinase kinase kinase 1)
- LOC123093521 (mitogen-activated protein kinase kinase 1)
- LOC123094084 (serine/threonine-protein kinase BLUS1)
- LOC123094355 (mitogen-activated protein kinase kinase 9-like)
- LOC123094356 (mitogen-activated protein kinase kinase 9-like)
- LOC123095050 (mitogen-activated protein kinase kinase 9-like)
- LOC123095819 (mitogen-activated protein kinase kinase kinase 1)
- LOC123096336 (mitogen-activated protein kinase kinase kinase 3)
- LOC123096602 (mitogen-activated protein kinase kinase 9-like)
- LOC123096951 (mitogen-activated protein kinase kinase kinase 18-like)
- LOC123097357 (mitogen-activated protein kinase kinase kinase 18)
- LOC123097365 (mitogen-activated protein kinase kinase kinase 18-like)
- LOC123097373 (mitogen-activated protein kinase kinase kinase 17)
- LOC123097988 (mitogen-activated protein kinase kinase kinase 1)
- LOC123098189 (mitogen-activated protein kinase kinase 9)
- LOC123098616 (mitogen-activated protein kinase kinase 9-like)
- LOC123098798 (mitogen-activated protein kinase kinase 1)
- LOC123099482 (mitogen-activated protein kinase kinase 9-like)
- LOC123099485 (mitogen-activated protein kinase kinase 9-like)
- LOC123099486 (mitogen-activated protein kinase kinase 9)
- LOC123102938 (mitogen-activated protein kinase kinase 3-like)
- LOC123103168 (probable serine/threonine-protein kinase WNK8)
- LOC123103656 (mitogen-activated protein kinase kinase kinase NPK1)
- LOC123103911 (probable serine/threonine-protein kinase WNK2)
- LOC123104556 (probable serine/threonine-protein kinase WNK9)
- LOC123105127 (mitogen-activated protein kinase kinase kinase 5)
- LOC123106209 (germinal center kinase 3)
- LOC123107004 (serine/threonine-protein kinase BLUS1-like)
- LOC123111100 (mitogen-activated protein kinase kinase 3-like)
- LOC123111359 (probable serine/threonine-protein kinase WNK8)
- LOC123111870 (mitogen-activated protein kinase kinase kinase NPK1)
- LOC123112829 (probable serine/threonine-protein kinase WNK9)
- LOC123113359 (serine/threonine-protein kinase pak-1)
- LOC123114480 (mitogen-activated protein kinase kinase 3)
- LOC123116125 (serine/threonine-protein kinase BLUS1)
- LOC123120094 (mitogen-activated protein kinase kinase 3)
- LOC123121435 (mitogen-activated protein kinase kinase kinase NPK1)
- LOC123122318 (probable serine/threonine-protein kinase WNK9)
- LOC123122870 (mitogen-activated protein kinase kinase kinase kinase 2)
- LOC123123894 (mitogen-activated protein kinase kinase 3)
- LOC123124376 (STE20/SPS1-related proline-alanine-rich protein kinase)
- LOC123124754 (serine/threonine-protein kinase BLUS1)
- LOC123127912 (mitogen-activated protein kinase kinase kinase YODA)
- LOC123127977 (probable serine/threonine-protein kinase WNK4)
- LOC123128541 (mitogen-activated protein kinase kinase kinase 3)
- LOC123130468 (serine/threonine-protein kinase BLUS1)
- LOC123131172 (serine/threonine-protein kinase fray2)
- LOC123133957 (serine/threonine-protein kinase BLUS1)
- LOC123135936 (mitogen-activated protein kinase kinase 2)
- LOC123137651 (probable serine/threonine-protein kinase WNK4)
- LOC123137720 (mitogen-activated protein kinase kinase kinase YODA)
- LOC123138415 (mitogen-activated protein kinase kinase kinase 3)
- LOC123138834 (mitogen-activated protein kinase kinase 5)
- LOC123139006 (serine/threonine-protein kinase BLUS1)
- LOC123141334 (serine/threonine-protein kinase BLUS1)
- LOC123145004 (mitogen-activated protein kinase kinase kinase YODA)
- LOC123145074 (probable serine/threonine-protein kinase WNK4)
- LOC123145669 (mitogen-activated protein kinase kinase kinase 1)
- LOC123145816 (mitogen-activated protein kinase kinase 5)
- LOC123145866 (serine/threonine-protein kinase BLUS1)
- LOC123147779 (mitogen-activated protein kinase kinase kinase 18)
- LOC123150605 (mitogen-activated protein kinase kinase 5)
- LOC123150762 (serine/threonine-protein kinase BLUS1)
- LOC123151445 (mitogen-activated protein kinase kinase 2)
- LOC123155993 (serine/threonine-protein kinase BLUS1)
- LOC123159458 (mitogen-activated protein kinase kinase kinase 18-like)
- LOC123160064 (mitogen-activated protein kinase kinase 5)
- LOC123160512 (mitogen-activated protein kinase kinase kinase 17-like)
- LOC123160522 (mitogen-activated protein kinase kinase kinase 17)
- LOC123160535 (mitogen-activated protein kinase kinase kinase 17)
- LOC123160556 (mitogen-activated protein kinase kinase kinase 17)
- LOC123164249 (serine/threonine-protein kinase BLUS1)
- LOC123164761 (mitogen-activated protein kinase kinase 2)
- LOC123167304 (mitogen-activated protein kinase kinase 5-like)
- LOC123179904 (probable serine/threonine-protein kinase WNK2)
- LOC123181344 (STE20/SPS1-related proline-alanine-rich protein kinase)
- LOC123186170 (probable serine/threonine-protein kinase WNK2)
- LOC123188132 (probable serine/threonine-protein kinase WNK5)
- LOC123188177 (probable serine/threonine-protein kinase WNK1)
- LOC123188534 (serine/threonine-protein kinase svkA)
- LOC123188880 (mitogen-activated protein kinase kinase kinase 5)
- LOC123189268 (mitogen-activated protein kinase kinase kinase 3)
- LOC123190081 (mitogen-activated protein kinase kinase kinase YODA-like)
- LOC542939 (STE20/SPS1-related proline-alanine-rich protein kinase)
- LOC543087 (probable serine/threonine-protein kinase WNK8)
- TraesCS1A03G0892400
- TraesCS1A03G0953400
- TraesCS1B03G1045600
- TraesCS1D03G0867700
- TraesCS1D03G0929300
- TraesCS3B03G0745400
- TraesCS3B03G0745600

MapMan bin: Protein modification > phosphorylation
Identifier: 18.4
Parent bin: Protein modification
Child terms with annotated genes: Protein modification > phosphorylation > TKL protein kinase superfamily (2988); Protein modification > phosphorylation > protein kinase (CDC7) (3); Protein modification > phosphorylation > protein kinase (Haspin) (3); Protein modification > phosphorylation > bifunctional protein kinase and mRNA endoribonuclease (IRE) (3); Protein modification > phosphorylation > protein kinase (NAK) (12); Protein modification > phosphorylation > protein kinase (NEK) (15); Protein modification > phosphorylation > protein kinase (SCY1) (3); Protein modification > phosphorylation > protein kinase (TTK) (3); Protein modification > phosphorylation > protein kinase (ULK) (18); Protein modification > phosphorylation > protein kinase (VPS15) (3); Protein modification > phosphorylation > protein kinase (WEE) (3); Protein modification > phosphorylation > STE protein kinase superfamily (137); Protein modification > phosphorylation > protein kinase (TLK) (3); Protein modification > phosphorylation > atypical protein kinase (RIO) (12); Protein modification > phosphorylation > atypical protein kinase (ABC1) (48); Protein modification > phosphorylation > bifunctional cGMP-dependent protein kinase and phosphatase (PKG) (3); Protein modification > phosphorylation > protein tyrosine phosphatase (PTP) superfamily (19); Protein modification > phosphorylation > protein serine/threonine phosphatase superfamily (319); Protein modification > phosphorylation > protein aspartate phosphatase superfamily (57); Protein modification > phosphorylation > protein dual-specifity phosphatase families (20); Protein modification > phosphorylation > CMGC protein kinase superfamily (216); Protein modification > phosphorylation > CK protein kinase superfamily (50); Protein modification > phosphorylation > CAMK protein kinase superfamily (272); Protein modification > phosphorylation > AGC protein kinase superfamily (84); Protein modification > phosphorylation > protein kinase (Aurora) (9); Protein modification > phosphorylation > protein kinase (BUB) (2); Protein modification > phosphorylation > protein kinase (BUD32) (2)
